fatty acid β-oxidation I (generic)

Organism: Synechococcus sp. PCC 11901
Source: CyanoCyc_PCC11901 (gene list; steps from MetaCyc) (computationally predicted pathway/genome database)

Reactions in order:
1. a 2,3,4-saturated fatty acid + coenzyme A + ATP => a 2,3,4-saturated fatty acyl CoA + diphosphate + AMP (EC 6.2.1; ACYLCOASYN-RXN)
2. a 2,3,4-saturated fatty acyl CoA + an oxidized electron-transfer flavoprotein + H+ => a (2E)-2-enoyl-CoA + a reduced electron-transfer flavoprotein (EC 1.3.8; ACYLCOADEHYDROG-RXN)
3. a (3Z)-3-enoyl-CoA => a (2E)-2-enoyl-CoA (EC 5.3.3.8; ENOYL-COA-DELTA-ISOM-RXN)
4. a (2E)-2-enoyl-CoA + H2O <=> a 2,3,4-saturated (3S)-3-hydroxyacyl-CoA (EC 4.2.1.17; ENOYL-COA-HYDRAT-RXN)
   follows step 2
5. a 2,3,4-saturated (3R)-3-hydroxyacyl-CoA <=> a 2,3,4-saturated (3S)-3-hydroxyacyl-CoA (EC 5.1.2.3; OHBUTYRYL-COA-EPIM-RXN)
6. a 2,3,4-saturated (3S)-3-hydroxyacyl-CoA + NAD+ <=> a 2,3,4-saturated 3-oxoacyl-CoA + NADH + H+ (EC 1.1.1.35; OHACYL-COA-DEHYDROG-RXN)
   follows step 4
7. a 2,3,4-saturated 3-oxoacyl-CoA + coenzyme A => a 2,3,4-saturated fatty acyl CoA + acetyl-CoA (EC 2.3.1.16; KETOACYLCOATHIOL-RXN)

Genes (2): FEK30_RS07480, FEK30_RS15415

Identifier: FAO-PWY
Synonyms: fatty acid β-oxidation I (generic)
Pathway class: Fatty Acid Degradation
Linked pathways: acetyl-CoA -> TCA cycle
Expected taxonomic range: Entamoebidae; Metazoa; Bacteria
References: PMID 12535077, 6271734, 15213221

Summary (from the reference record of this pathway):
The catabolism of fatty acids proceeds via several routes, which depend on the length of the acids, whether the number of carbons is odd or even, and whether they are saturated or unsaturated. This pathway represents the "core" cycle of β-oxidation, a mechanism that removes two carbon atoms with each turn of the cycle.

Saturated fattty acids that are routed into this core pathway are processed until only two or three carbons remain. When even-numbered fatty acids are broken down, the final product is the two-carbon compound acetyl-CoA, which is a basic intermediate of central metabolism, and can be routed into the TCA cycle for complete catabolism or routed into the glyoxylate cycle to be used for biosynthesis. When odd number fatty acids are broken down, the final product of the pathway is the three-carbon compound propanoyl-CoA, which in Escherichia coli is carboxylated to methylmalonyl-CoA and converted to succinyl-CoA (see propanoyl CoA degradation I).

Unsaturated fatty acids with cis double bonds located at odd-numbered carbon atoms enter the main pathway after a modification (see fatty acid β-oxidation III (unsaturated, odd number)). When cis double bonds are located at even-numbered carbon atoms (such as in linoleate), the acids are modified by a different route (see unsaturated, even numbered fatty acid β-oxidation).

Although enzymes of the pathway handle both short and long chain fatty acids, it is the long chain compounds that induce the enzymes of the pathway [PMID 6271734].

The pathway under anaerobic conditions

In the facultative anaerobic bacterium Escherichia coli the pathway can proceed under anaerobic conditions [PMID 12535077]. The enzymatic steps are identical, and the main difference is that the product of the pathway, acetyl-CoA, is oxidized using fumarate as the terminal electron acceptor [PMID 15213221]. However, a different set of enzymes is active under anaerobic conditions. In the anaerobic pathway FadI, FadJ, and FadK serve functions parallel to those of FadA, FadB, and FadD in the aerobic pathway [PMID 12535077]. In contrast to the aerobic pathway, octanoate and decanoate can serve as substrates for the anaerobic fatty acid oxidation pathway [PMID 12535077].

The glyoxylate cycle is necessary under both anaerobic and aerobic conditions of fatty acid oxidation to provide the carbon and energy for cell growth [PMID 12535077].
